Phosphatidylcholine biosynthesis in Hanseniaspora osmophila

Class: Phospholipid metabolism. Proteins placed by automatic annotation (unreviewed entries).

Member: phosphatidyl-N-methylethanolamine N-methyltransferase (EC 2.1.1.71). Genes: AWRI3579_g2789 (A0A1E5RAB4)
  a 1,2-diacyl-sn-glycero-3-phospho-N,N-dimethylethanolamine + S-adenosyl-L-methionine = a 1,2-diacyl-sn-glycero-3-phosphocholine + S-adenosyl-L-homocysteine + H(+) [RHEA:32739]
  a 1,2-diacyl-sn-glycero-3-phospho-N-methylethanolamine + S-adenosyl-L-methionine = a 1,2-diacyl-sn-glycero-3-phospho-N,N-dimethylethanolamine + S-adenosyl-L-homocysteine + H(+) [RHEA:32735]
